Pyrimidine salvage in Psychromonas ingrahamii 37

Genome GCF_000015285.1 (Gammaproteobacteria); 9 of 11 orthologous groups present.

- Cdd, Cytidine deaminase (COG0295; EC 3.5.4.5): PING_RS14780 (WP_011771126.1, 135 aa)
- Upp, Uracil phosphoribosyltransferase (COG0035; EC 2.4.2.9): PING_RS08550 (WP_011769984.1, 208 aa)
- Udk, Uridine kinase (COG0572; EC 2.7.1.48): PING_RS07835 (WP_011769864.1, 212 aa), PING_RS18680 (WP_011771852.1, 219 aa)
- DeoA, Thymidine phosphorylase (COG0213; EC 2.4.2.4): PING_RS14770 (WP_041767358.1, 445 aa)
- NrdB, Ribonucleotide reductase beta subunit (COG0208; EC 1.17.4.1): PING_RS05880 (WP_011769510.1, 381 aa)
- NrdA, Ribonucleotide reductase alpha subunit (COG0209; EC 1.17.4.1): PING_RS05895 (WP_011769513.1, 757 aa)
- Tdk, Thymidine kinase (COG1435; EC 2.7.1.21): PING_RS03605 (WP_011769097.1, 192 aa)
- Udp, Uridine phosphorylase (COG2820; EC 2.4.2.3): PING_RS14785 (WP_011771127.1, 252 aa)
- URH1, Pyrimidine-specific ribonucleoside hydrolase (COG1957; EC 3.2.2.8): PING_RS19485 (WP_011770237.1, 747 aa)
Not found in this genome: SsnA (COG0402), PyrR (COG2065)
